# Selenocompound metabolism - Moraxella nasicaprae
KEGG pathway mnc00450
Organism: Moraxella nasicaprae (Prokaryotes > Bacteria > other Gammaproteobacteria > Moraxella)
Genes are placed on KEGG's reference pathway by orthology. The organism may not use every step.
Class: Metabolism > Metabolism of other amino acids

Reactions:
* Selenohomocysteine => L-Selenomethionine. Selenohomocysteine + 5-Methyltetrahydropteroyltri-L-glutamate <=> L-Selenomethionine + Tetrahydropteroyltri-L-glutamate (R09365, EC 2.1.1.13, 2.1.1.14). Catalysed by 5-methyltetrahydrofolate--homocysteine methyltransferase: metH (LU297_09175); 5-methyltetrahydropteroyltriglutamate--homocysteine methyltransferase: LU297_07535.
* L-Selenomethionine => Selenomethionyl-tRNA(Met). ATP + L-Selenomethionine + tRNA(Met) <=> AMP + Diphosphate + Selenomethionyl-tRNA(Met) (R04773, EC 6.1.1.10). Catalysed by methionyl-tRNA synthetase: metG (LU297_01090).
* Selenite => Hydrogen selenide. Hydrogen selenide + 3 NADP+ + 3 H2O <=> Selenite + 3 NADPH + 5 H+ (R03596, EC 1.8.1.9). Catalysed by thioredoxin reductase (NADPH): trxB (LU297_06060).
* Methylselenic acid => Methaneselenol. 2 NADPH + 2 H+ + Methylselenic acid <=> 2 NADP+ + 2 H2O + Methaneselenol (R09372, EC 1.8.1.9). Catalysed by thioredoxin reductase (NADPH): trxB.
